Pathway: Cornified envelope formation - Aspergillus flavus
KEGG pathway afv04382
Organism: Aspergillus flavus (Eukaryotes > Fungi > Ascomycetes > Eurotiomycetes)
Derived from the reference map by orthology, which does not show that the pathway is active here.
Class: Organismal Systems > Development and regeneration

Genes
AFLA_004405: hypothetical protein [K08745; EC 6.2.1.-]
AFLA_005763: hypothetical protein [K08745; EC 6.2.1.-]
AFLA_010789: hypothetical protein [K08745; EC 6.2.1.-]
AFLA_008716: hypothetical protein [K00654; EC 2.3.1.50]
AFLA_010879: hypothetical protein [K00654; EC 2.3.1.50]
AFLA_011178: hypothetical protein [K00654; EC 2.3.1.50]
AFLA_002391: hypothetical protein [K04708; EC 1.1.1.102]
AFLA_008781: hypothetical protein [K04708; EC 1.1.1.102]
AFLA_010070: hypothetical protein [K00720; EC 2.4.1.80]
AFLA_001866: hypothetical protein [K04382; EC 3.1.3.16]
AFLA_010975: hypothetical protein [K03456]
AFLA_003398: hypothetical protein [K04354]
AFLA_011817: hypothetical protein [K11584]
AFLA_003408: hypothetical protein [K01372; EC 3.4.22.40]
